Path2Models BMID000000141000: Steroid biosynthesis
Organism: Ostreococcus lucimarinus (strain CCE9901)
18 reactions and 11 genes.
The model assigns no subsystems; reactions are grouped by the KEGG pathway of their KEGG reaction, so a group may be only a fragment of its pathway. Arrows are two-way because the pipeline did not curate directions.

- 2 H(+) + 5-dehydroavenasterol <-> avenasterol in the intracellular. R07486 (EC 1.14.21.6, 1.3.3.-), encoded by OSTLU_6297. KEGG R07486.
- 2 H2O + cholesta-5,7-dien-3beta-ol + NAD(+) <-> H(+) + NADH(2-) + dioxygen + 5alpha-cholest-7-en-3beta-ol in the intracellular. 5alpha-cholest-7-en-3beta-ol, NADH:oxygen 5-oxidoreductase (EC 1.14.21.6), encoded by OSTLU_6297. KEGG R03310.
- 2 H2O + NADP(+) + cholesta-5,7-dien-3beta-ol <-> H(+) + dioxygen + NADPH + 5alpha-cholest-7-en-3beta-ol in the intracellular. 5alpha-cholest-7-en-3beta-ol, NADPH:oxygen 5-oxidoreductase (EC 1.14.21.6, 1.3.3.2), encoded by OSTLU_6297. KEGG R07215.
- 4 H2O + formate + 3 NADP(+) + 4α-methyl-5α-ergosta-8,14,24(28)-trien-3β-ol <-> 2 H(+) + obtusifoliol + 3 dioxygen + 3 NADPH in the intracellular. sterol,NADPH:oxygen oxidoreductase (14-methyl cleaving) (EC 1.14.13.70), encoded by OSTLU_43938. KEGG R05731.
- cycloeucalenol <-> obtusifoliol in the intracellular. Cycloeucalenol lyase (cyclopropane-decyclizing) (EC 5.5.1.9), encoded by OSTLU_6401. KEGG R03775.
- 4 H2O + 4α-carboxy-4β-methyl-5α-cholesta-8,24-dien-3β-ol + 3 NADP(+) <-> 2 H(+) + 3 dioxygen + 3 NADPH + 14-demethyllanosterol in the intracellular. R07509 (EC 1.14.13.72), encoded by OSTLU_38826. KEGG R07509.
- H(+) + 4,4-dimethyl-5alpha-cholesta-8,14,24-trien-3beta-ol + NADPH <-> NADP(+) + 14-demethyllanosterol in the intracellular. 4,4-dimethyl-5a-cholesta-8,24-dien-3b-ol:NADP+ D14-oxidoreductase (EC 1.3.1.70), encoded by OSTLU_49215. KEGG R05639.
- H(+) + ergosta-5,7,24(28)-trien-3beta-ol + NADPH <-> NADP(+) + episterol in the intracellular. 5alpha-cholest-7-en-3beta-ol, NAD(P)H:oxygen 5-oxidoreductase (EC 1.14.21.6), encoded by OSTLU_6297. KEGG R07505.
- episterol <-> ergosta-5,7,24(28)-trien-3beta-ol in the intracellular. R07491 (EC 1.14.21.6), encoded by OSTLU_6297. KEGG R07491.
- H(+) + NADPH + 4α-methyl-5α-ergosta-8,14,24(28)-trien-3β-ol <-> NADP(+) + 4α-methyl-5α-ergosta-8,24-dien-3β-ol in the intracellular. R07483 (EC 1.3.1.70), encoded by OSTLU_49215. KEGG R07483.
- 2 H(+) + 3 dioxygen + lanosterol + 3 NADPH <-> 4,4-dimethyl-5alpha-cholesta-8,14,24-trien-3beta-ol + 4 H2O + formate + 3 NADP(+) in the intracellular. Lanosterol,NADPH:oxygen oxidoreductase (14-methyl cleaving) (EC 1.14.13.70), encoded by OSTLU_43938. KEGG R05640.
- H(+) + presqualene diphosphate + NADPH <-> diphosphate(3-) + squalene + NADP(+) in the intracellular. presqualene-diphosphate diphosphate-lyase (reducing, squalene-forming) (EC 1.3.1.-, 1.3.1.96, 2.5.1.21), encoded by OSTLU_31144. KEGG R02872.
- H(+) + squalene + dioxygen + NADPH <-> (S)-2,3-epoxysqualene + H2O + NADP(+) in the intracellular. squalene,NADPH:oxygen oxidoreductase (2,3-epoxidizing) (EC 1.14.13.132, 1.14.99.7), encoded by OSTLU_88065. KEGG R02874.
- (S)-2,3-epoxysqualene <-> cycloartenol in the intracellular. (S)-2,3-Epoxysqualene mutase (cyclizing, cycloartenol-forming) (EC 5.4.99.8), encoded by OSTLU_12302. KEGG R03200.
- H(+) + S-adenosyl-L-homocysteine + 24-methylenecycloartanol <-> cycloartenol + S-adenosyl-L-methionine in the intracellular. R07481 (EC 2.1.1.41), encoded by OSTLU_30710. KEGG R07481.
- H(+) + fecosterol + S-adenosyl-L-homocysteine <-> S-adenosyl-L-methionine + zymosterol in the intracellular. S-Adenosyl-L-methionine:zymosterol C-methyltransferase (EC 2.1.1.41), encoded by OSTLU_30710. KEGG R04427.
- 2 Farnesyl diphosphate <-> diphosphate(3-) + presqualene diphosphate in the intracellular. farnesyl-diphosphate:farnesyl-diphosphate farnesyltransferase (EC 2.5.1.-, 2.5.1.103, 2.5.1.21, 2.5.1.96), encoded by OSTLU_31144. KEGG R00702.
- H2O + cholesterol ester <-> cholesterol + fatty acid anion in the intracellular. cholesterol ester acylhydrolase (EC 3.1.1.13), encoded by OSTLU_4077 or OSTLU_41292. KEGG R01462.

Genes: OSTLU_6297, OSTLU_12302, OSTLU_6401, OSTLU_43938, OSTLU_49215, OSTLU_30710, OSTLU_38826, OSTLU_4077, OSTLU_41292, OSTLU_31144, OSTLU_88065